AMP biosynthesis via de novo pathway in Aulographum hederae CBS 113979

Class: Purine metabolism. Proteins placed by automatic annotation (unreviewed entries).

Sub-pathway: AMP from IMP
Step 1 of 2: adenylosuccinate synthase (EC 6.3.4.4). Genes: K402DRAFT_348192 (A0A6G1HB20)
  IMP + L-aspartate + GTP = N(6)-(1,2-dicarboxyethyl)-AMP + GDP + phosphate + 2 H(+) [RHEA:15753]
Step 2 of 2: adenylosuccinate lyase (EC 4.3.2.2). Genes: K402DRAFT_358736 (A0A6G1GUU2)
  (2S)-2-[5-amino-1-(5-phospho-beta-D-ribosyl)imidazole-4-carboxamido]succinate = 5-amino-1-(5-phospho-beta-D-ribosyl)imidazole-4-carboxamide + fumarate [RHEA:23920]
  N(6)-(1,2-dicarboxyethyl)-AMP = fumarate + AMP [RHEA:16853]
